Organism: Mesorhizobium japonicum MAFF 303099, genome GCF_000009625.1 (Alphaproteobacteria); 7 of 8 orthologous groups of one pathway present.

- UbiE, Ubiquinone/menaquinone biosynthesis C-methylase UbiE/MenG (COG2226): MAFF_RS00975 (WP_244420561.1, 271 aa), MAFF_RS07415 (WP_010910270.1, 227 aa), MAFF_RS07470 (WP_010910281.1, 340 aa), MAFF_RS07685 (WP_010910323.1, 280 aa), MAFF_RS08660 (WP_010910511.1, 211 aa), MAFF_RS09645 (WP_010910711.1, 198 aa), MAFF_RS13440 (WP_010911462.1, 258 aa), MAFF_RS13795 (WP_080512068.1, 223 aa), MAFF_RS14610 (WP_032931819.1, 291 aa), MAFF_RS14955 (WP_010911754.1, 205 aa), MAFF_RS14980 (WP_010911759.1, 262 aa), MAFF_RS15490 (WP_010911865.1, 264 aa), MAFF_RS15910 (WP_010911948.1, 246 aa), MAFF_RS16390 (WP_010912043.1, 242 aa), MAFF_RS19980 (WP_010912762.1, 270 aa), MAFF_RS21975 (WP_032932801.1, 210 aa), MAFF_RS22025 (WP_010913178.1, 281 aa), MAFF_RS23550 (WP_048894797.1, 252 aa), MAFF_RS24115 (WP_010913592.1, 304 aa), MAFF_RS27395 (WP_032928887.1, 392 aa), MAFF_RS34770 (WP_010915712.1, 247 aa), MAFF_RS36710 (WP_244420635.1, 301 aa), MAFF_RS38225 (WP_010913871.1, 258 aa)
- CypX, Cytochrome P450 (COG2124; EC 1.14.14.46): MAFF_RS21265 (WP_010913022.1, 455 aa), MAFF_RS24070 (WP_010913582.1, 405 aa), MAFF_RS25060 (WP_044549111.1, 410 aa), MAFF_RS25970 (WP_010913992.1, 400 aa), MAFF_RS25975 (WP_010913993.1, 429 aa), MAFF_RS25985 (WP_006329090.1, 447 aa), MAFF_RS34415 (WP_010915647.1, 416 aa)
- BioF, 7-keto-8-aminopelargonate synthetase (COG0156; EC 2.3.1.47): MAFF_RS23315 (WP_010913433.1, 425 aa), MAFF_RS23875 (WP_010913546.1, 379 aa), MAFF_RS26950 (WP_010914173.1, 425 aa), MAFF_RS33720 (WP_010915509.1, 395 aa), MAFF_RS35245 (WP_010916031.1, 379 aa), MAFF_RS35735 (WP_010915979.1, 394 aa), MAFF_RS38365 (WP_010914225.1, 274 aa)
- BioA, Adenosylmethionine-8-amino-7-oxononanoate aminotransferase (COG0161; EC 2.6.1.62): MAFF_RS01490 (WP_010909132.1, 461 aa), MAFF_RS06010 (WP_010909990.1, 459 aa), MAFF_RS07640 (WP_010910314.1, 442 aa), MAFF_RS15450 (WP_010911857.1, 472 aa), MAFF_RS23865 (WP_044551210.1, 421 aa), MAFF_RS24530 (WP_010913677.1, 458 aa), MAFF_RS24545 (WP_010913680.1, 440 aa), MAFF_RS24970 (WP_010913767.1, 468 aa), MAFF_RS28405 (WP_010914455.1, 466 aa), MAFF_RS28740 (WP_010914524.1, 457 aa), MAFF_RS29085 (WP_010914598.1, 459 aa), MAFF_RS35235 (WP_044552119.1, 419 aa), MAFF_RS40340 (WP_193363997.1, 93 aa)
- BioD, Dethiobiotin synthetase (COG0132; EC 6.3.3.3): MAFF_RS23870 (WP_010913545.1, 211 aa), MAFF_RS24575 (WP_010913692.1, 211 aa), MAFF_RS25620 (WP_010913911.1, 211 aa), MAFF_RS35240 (WP_010916032.1, 211 aa)
- BioB, Biotin synthase (COG0502; EC 2.8.1.6): MAFF_RS23880 (WP_010913547.1, 331 aa), MAFF_RS35250 (WP_010916030.1, 312 aa)
- BirA2, Biotin-protein ligase (COG0340; EC 6.3.4.15): MAFF_RS06560 (WP_010910097.1, 273 aa)
Not found in this genome: BioW (COG1424)

Pathway or system: Biotin biosynthesis.
